Vitamin B6 metabolism in Corynebacterium bouchesdurhonense DSM 100846
Subsystem of AGORA2 Corynebacterium bouchesdurhonense DSM 100846, a genome-scale metabolic model of Corynebacterium bouchesdurhonense DSM 100846, version 2.01. It holds 7 reactions and 5 genes.

reaction | equation | compartment | EC | gene rule | PMID
PLPS: Pyridoxine biosynthesis glutamine amidotransferase | Glyceraldehyde 3-phosphate + L-glutamine + D-ribulose 5-phosphate(2-) => L-glutamate + 3 H2O + H+ + phosphate + Pyridoxal 5-phosphate | cytosol | 2.4.2.- | BN4252_RS03325 | -
OHPBAT: O-Phospho-4-hydroxy-L-threonine:2-oxoglutarate aminotransferase | L-glutamate + 2-Oxo-3-hydroxy-4-phosphobutanoate <=> 2-Oxoglutarate + O-Phospho-4-hydroxy-L-threonine | cytosol | 2.6.1.52 | BN4252_RS10055 | -
4HTHRS: 4-Hydroxy-L-threonine synthase | H2O + O-Phospho-4-hydroxy-L-threonine => 4-Hydroxy-L-threonine + phosphate | cytosol | 4.2.3.1 | BN4252_RS04610 | -
PYDXPP: Pyridoxal 5-Phosphate Phosphatase | H2O + Pyridoxal 5-phosphate => phosphate + Pyridoxal | cytosol | 3.1.3.74 | BN4252_RS06610 | -
PYDXK: Pyridoxal Kinase | ATP + Pyridoxal => ADP + H+ + Pyridoxal 5-phosphate | cytosol | 2.7.1.35 | BN4252_RS01375 | -
PYDAMK: Pyridoxamine Kinase | ATP + Pyridoxamine => ADP + H+ + Pyridoxamine 5-phosphate | cytosol | 2.7.1.35 | BN4252_RS01375 | -
PYDXNK: Pyridoxine Kinase | ATP + Pyridoxine => ADP + H+ + Pyridoxine 5-phosphate | cytosol | 2.7.1.35 | BN4252_RS01375 | -

Genes: BN4252_RS04610, BN4252_RS10055, BN4252_RS03325, BN4252_RS01375, BN4252_RS06610